Pyruvate fermentation to lactate in Poecilia mexicana

Class: Fermentation. Proteins placed by automatic annotation (unreviewed entries).

Sub-pathway: (S)-lactate from pyruvate
Step 1 of 1: L-lactate dehydrogenase (EC 1.1.1.27). Genes: ENSPMEG00000004938.1 (A0A3B3WLQ2), ENSPMEG00000006891.1 (A0A3B3WRV8), ENSPMEG00000020990.1 (A0A3B3YZF9)
  (S)-lactate + NAD(+) = pyruvate + NADH + H(+) [RHEA:23444]
